MapMan bin: Protein biosynthesis > ribosome biogenesis > small ribosomal subunit (SSU) > SSU proteome > component RPS25
Species: Schrenkiella parvula
Database: MapMan bin assignment (PLAZA 5.0)
Identifier: 17.1.3.1.26
Parent bin: Protein biosynthesis > ribosome biogenesis > small ribosomal subunit (SSU) > SSU proteome

Genes assigned to this bin (4):
Sp7g06330, Sp4g00730, Sp7g32340, Sp3g29590
